Organism: Mycolicibacterium pulveris. Proteins placed by automatic annotation (unreviewed entries).

Sub-pathway: L-threonine from L-aspartate
Step 1 of 5: aspartate kinase (EC 2.7.2.4). Genes: ask (MPUL_26740, A0A7I7UMY7)
  L-aspartate + ATP = 4-phospho-L-aspartate + ADP [RHEA:23776]
Step 2 of 5: aspartate-semialdehyde dehydrogenase (EC 1.2.1.11). Genes: asd (MPUL_26750, A0A7I7UJS8)
  L-aspartate 4-semialdehyde + phosphate + NADP(+) = 4-phospho-L-aspartate + NADPH + H(+) [RHEA:24284]
Step 3 of 5: homoserine dehydrogenase (EC 1.1.1.3). Genes: MPUL_37480 (A0A7I7UNJ7)
  L-homoserine + NAD(+) = L-aspartate 4-semialdehyde + NADH + H(+) [RHEA:15757]
  L-homoserine + NADP(+) = L-aspartate 4-semialdehyde + NADPH + H(+) [RHEA:15761]
Step 4 of 5: homoserine kinase (EC 2.7.1.39). Genes: thrB (MPUL_37500, A0A7I7UMC2)
  L-homoserine + ATP = O-phospho-L-homoserine + ADP + H(+) [RHEA:13985]
Step 5 of 5: threonine synthase (EC 4.2.3.1). Genes: thrC (MPUL_37490, A0A7I7UP39)
  O-phospho-L-homoserine + H2O = L-threonine + phosphate [RHEA:10840]

Pathway: L-threonine biosynthesis (amino-acid biosynthesis) in Mycolicibacterium pulveris.
